Cell wall organisation > cellulose > cellulose synthase complex (CSC) > CSC assembly
Lotus japonicus, MapMan bin assignment (PLAZA 5.0)

Identifier: 21.1.1.2
Parent bin: Cell wall organisation > cellulose > cellulose synthase complex (CSC)
Child terms with annotated genes: Cell wall organisation > cellulose > cellulose synthase complex (CSC) > CSC assembly > regulatory protein (STELLO) (1)

Cell wall organisation > cellulose > cellulose synthase complex (CSC) > CSC assembly > regulatory protein (STELLO) (1):
- Lj5g0024914
